A KEGG organism pathway
Organism: Actinoallomurus sp. NBC_01490 (Prokaryotes > Bacteria > Actinomycetota > Actinoallomurus)
Genes are placed on KEGG's reference pathway by orthology. The organism may not use every step.

Reactions
2-Oxo-3-hydroxy-4-phosphobutanoate <=> O-Phospho-4-hydroxy-L-threonine. O-Phospho-4-hydroxy-L-threonine + 2-Oxoglutarate <=> 2-Oxo-3-hydroxy-4-phosphobutanoate + L-Glutamate (R05085, EC 2.6.1.52). Catalysed by phosphoserine aminotransferase: serC (OG417_46110).
Pyridoxine phosphate => Pyridoxal phosphate. Pyridoxine phosphate + Oxygen <=> Hydrogen peroxide + Pyridoxal phosphate (R00278, EC 1.4.3.5). Catalysed by pyridoxamine 5'-phosphate oxidase: OG417_36665, pdxH (OG417_46095).
D-Ribose 5-phosphate + D-Glyceraldehyde 3-phosphate + L-Glutamine => Pyridoxal phosphate. D-Ribose 5-phosphate + D-Glyceraldehyde 3-phosphate + L-Glutamine <=> Pyridoxal phosphate + L-Glutamate + 3 H2O + Orthophosphate (R10089, EC 4.3.3.6). Catalysed by pyridoxal 5'-phosphate synthase pdxS subunit: pdxS (OG417_26870); pyridoxal 5'-phosphate synthase pdxT subunit: pdxT (OG417_26880).
O-Phospho-4-hydroxy-L-threonine => 4-Hydroxy-L-threonine. O-Phospho-4-hydroxy-L-threonine + H2O <=> 4-Hydroxy-L-threonine + Orthophosphate (R05086, EC 4.2.3.1). Catalysed by threonine synthase: thrC (OG417_09565), OG417_13280, OG417_30465, OG417_38375, thrC (OG417_46305).
Pyridoxine <=> Pyridoxal. Pyridoxine + NADP+ <=> Pyridoxal + NADPH + H+ (R01708, EC 1.1.1.65). Catalysed by pyridoxine 4-dehydrogenase: OG417_01215, OG417_27855, OG417_30110, OG417_38940, OG417_41660, OG417_45755, OG417_47900.
Pyridoxine <=> Pyridoxal. Pyridoxine + Oxygen <=> Pyridoxal + Hydrogen peroxide (R01711, EC 1.4.3.5). Catalysed by pyridoxamine 5'-phosphate oxidase: OG417_36665, pdxH.
Pyridoxamine phosphate => Pyridoxal phosphate. Pyridoxamine phosphate + H2O + Oxygen <=> Pyridoxal phosphate + Ammonia + Hydrogen peroxide (R00277, EC 1.4.3.5). Catalysed by pyridoxamine 5'-phosphate oxidase: OG417_36665, pdxH.
Pyridoxamine <=> Pyridoxal. Pyridoxamine + H2O + Oxygen <=> Pyridoxal + Ammonia + Hydrogen peroxide (R01710, EC 1.4.3.5). Catalysed by pyridoxamine 5'-phosphate oxidase: OG417_36665, pdxH.

The pathway described above: Vitamin B6 metabolism - Actinoallomurus sp. NBC_01490
KEGG pathway actq00750
Class: Metabolism > Metabolism of cofactors and vitamins

Modules complete in this genome
Pyridoxal phosphate biosynthesis, R5P + glyceraldehyde-3P + glutamine => pyridoxal-P (M00916)
